L-arginine biosynthesis in Faecalicatena orotica

Class: Amino-acid biosynthesis. Proteins placed by automatic annotation (unreviewed entries).

Sub-pathway: N(2)-acetyl-L-ornithine from L-glutamate
Step 1 of 4: amino-acid N-acetyltransferase (EC 2.3.1.1); glutamate N-acetyltransferase (EC 2.3.1.35). Genes: argJ (A8806_11534, A0A2Y9BNV2)
  L-glutamate + acetyl-CoA = N-acetyl-L-glutamate + CoA + H(+) [RHEA:24292]
  N(2)-acetyl-L-ornithine + L-glutamate = N-acetyl-L-glutamate + L-ornithine [RHEA:15349]
Step 2 of 4: acetylglutamate kinase (EC 2.7.2.8). Genes: argB (A8806_11535, A0A2Y9BJQ6)
  N-acetyl-L-glutamate + ATP = N-acetyl-L-glutamyl 5-phosphate + ADP [RHEA:14629]
Step 3 of 4: N-acetyl-gamma-glutamyl-phosphate reductase (EC 1.2.1.38). Genes: argC (A8806_11532, A0A2Y9BMX5)
  N-acetyl-L-glutamate 5-semialdehyde + phosphate + NADP(+) = N-acetyl-L-glutamyl 5-phosphate + NADPH + H(+) [RHEA:21588]
Step 4 of 4: acetylornithine transaminase (EC 2.6.1.11). Genes: argD (A8806_11536, A0A2Y9BK51)
  N(2)-acetyl-L-ornithine + 2-oxoglutarate = N-acetyl-L-glutamate 5-semialdehyde + L-glutamate [RHEA:18049]

Sub-pathway: carbamoyl phosphate from bicarbonate
Step 1 of 1: carbamoyl-phosphate synthase (glutamine-hydrolyzing) (EC 6.3.5.5). Genes: carA (A8806_107242, A0A2Y9BFJ9)
  hydrogencarbonate + L-glutamine + 2 ATP + H2O = carbamoyl phosphate + L-glutamate + 2 ADP + phosphate + 2 H(+) [RHEA:18633]
  L-glutamine + H2O = L-glutamate + NH4(+) [RHEA:15889]
Step 1 of 1: carbamoyl-phosphate synthase (glutamine-hydrolyzing) (EC 6.3.5.5); carbamoyl-phosphate synthase (ammonia) (EC 6.3.4.16). Genes: carB (A8806_107243, A0A2Y9BE96)
  hydrogencarbonate + L-glutamine + 2 ATP + H2O = carbamoyl phosphate + L-glutamate + 2 ADP + phosphate + 2 H(+) [RHEA:18633]
  hydrogencarbonate + NH4(+) + 2 ATP = carbamoyl phosphate + 2 ADP + phosphate + 2 H(+) [RHEA:18029]

Sub-pathway: L-arginine from L-ornithine and carbamoyl phosphate
Step 2 of 3: argininosuccinate synthase (EC 6.3.4.5). Genes: argG (A8806_11513, A0A2Y9BLN3)
  L-citrulline + L-aspartate + ATP = 2-(N(omega)-L-arginino)succinate + AMP + diphosphate + H(+) [RHEA:10932]
Step 3 of 3: argininosuccinate lyase (EC 4.3.2.1). Genes: argH (A8806_109182, A0A2Y9BK53)
  2-(N(omega)-L-arginino)succinate = fumarate + L-arginine [RHEA:24020]

Not placed at a step:
Other members. Genes: argR (A8806_101170, A0A2Y9BBV2)
